Escherichia coli Nissle 1917: enzymatic reactions outside pathways, EC 1.17

Source: ECOL316435-WGSCyc

Reactions:
- a 2'-deoxyribonucleoside 5'-diphosphate + an oxidized thioredoxin + H2O <=> a ribonucleoside diphosphate + a reduced thioredoxin (EC 1.17.4.1; RIBONUCLEOSIDE-DIP-REDUCTI-RXN)
   enzyme: Ribonucleotide reductase of class Ia (aerobic),beta subunit, encoded by GNBM-234
   enzyme: Ribonucleotide reductase of class Ia (aerobic),alpha subunit, encoded by GNBM-233
   enzyme: Ribonucleotide reductase of class Ib (aerobic),alpha subunit, encoded by GNBM-4216
   enzyme: Ribonucleotide reductase of class Ib (aerobic),beta subunit, encoded by GNBM-4217
- an organic molecule + H2O + 2 oxygen <=> an alcohol + 2 superoxide + 2 H+ (EC 1.17.3.2; RXN-12615)
   enzyme: Possible hypoxanthine oxidase XdhD, encoded by GNBM-2953
- a 2'-deoxyribonucleoside 5'-triphosphate + an oxidized thioredoxin + H2O <=> a ribonucleoside triphosphate + a reduced thioredoxin (EC 1.17.4.2; 1.17.4.2-RXN)
   enzyme: Ribonucleotide reductase of class III (anaerobic), large subunit, encoded by GNBM-2815
